Thiamine diphosphate biosynthesis in Aeropyrum camini SY1 = JCM 12091

Class: Cofactor biosynthesis. Proteins placed by automatic annotation (unreviewed entries).

Member: tRNA uracil 4-sulfurtransferase (EC 2.8.1.4). Genes: thiI (ACAM_0340, U3TEQ8)
  [ThiI sulfur-carrier protein]-S-sulfanyl-L-cysteine + a uridine in tRNA + 2 reduced [2Fe-2S]-[ferredoxin] + ATP + H(+) = [ThiI sulfur-carrier protein]-L-cysteine + a 4-thiouridine in tRNA + 2 oxidized [2Fe-2S]-[ferredoxin] + AMP + diphosphate [RHEA:24176]
  [ThiS sulfur-carrier protein]-C-terminal Gly-Gly-AMP + S-sulfanyl-L-cysteinyl-[cysteine desulfurase] + AH2 = [ThiS sulfur-carrier protein]-C-terminal-Gly-aminoethanethioate + L-cysteinyl-[cysteine desulfurase] + A + AMP + 2 H(+) [RHEA:43340]
Member: sulfide-dependent adenosine diphosphate thiazole synthase (EC 2.4.2.59). Genes: thi4 (ACAM_1344, U3TFP9)
  hydrogen sulfide + glycine + NAD(+) = ADP-5-ethyl-4-methylthiazole-2-carboxylate + nicotinamide + 3 H2O + H(+) [RHEA:55704]
